Organism: Coptotermes formosanus. Proteins placed by automatic annotation (unreviewed entries).

Other members. Genes: Cfor_09447 (A0A6L2PWY9), Cfor_05624 (A0A6L2Q3J5)

Pathway: phosphatidylethanolamine biosynthesis (phospholipid metabolism) in Coptotermes formosanus.
